Organism: Muribaculum intestinale YL27, genome GCF_001688845.2 (Bacteroidota); 7 of 10 orthologous groups of one pathway present.

- ThrA, Homoserine dehydrogenase (COG0460; EC 1.1.1.3): A4V02_RS01780 (WP_068959975.1, 811 aa)
- MetA, Homoserine O-succinyltransferase (COG1897; EC 2.3.1.46): A4V02_RS02905 (WP_068960146.1, 306 aa)
- MET17, O-acetylhomoserine sulfhydrylase (COG2873; EC 2.5.1.49): A4V02_RS11890 (WP_068961608.1, 430 aa)
- MetE, Methionine synthase II (cobalamin-independent) (COG0620; EC 2.1.1.14): A4V02_RS12340 (WP_154955890.1, 359 aa)
- MetH1, Methionine synthase I (cobalamin-dependent), methyltransferase domain (COG0646; EC 2.1.1.13): A4V02_RS08310 (WP_232321348.1, 1268 aa)
- MetH2, Methionine synthase I, cobalamin-binding domain (COG1410; EC 2.1.1.13): A4V02_RS08310 (WP_232321348.1, 1268 aa)
- MetK, S-adenosylmethionine synthetase (COG0192; EC 2.5.1.6): A4V02_RS11275 (WP_068961500.1, 428 aa)
Not found in this genome: MetC (COG0626), MET2 (COG2021), MetK2 (COG1812)

Pathway or system: Methionine biosynthesis.
